# Klk1b16
Organism: Mus musculus (translated from human by orthology)
Evidence: text mining, prediction, high-throughput screens or automatic expansion of pathway diagrams; not curated as such by hand
Identifier: P04071
Protein name: Kallikrein 1-related peptidase b16

Text-mined or predicted regulation:
- Signalling regulators without a cited paper, each acts on Klk1b16: Jak2 [Li2012]
- Ncor2 induces transcription of Klk1b16 [ExTRI; PMID 20568894, 22695118]
- Elf3 (ETS-related transcription factor Elf-3) induces transcription of Klk1b16 [ExTRI; PMID 10506207]
- Elf5 (ETS-related transcription factor Elf-5) induces transcription of Klk1b16 [ExTRI; PMID 10506207]
- Esr1 (Estrogen receptor) induces transcription of Klk1b16 [ExTRI; PMID 18092350]
- Foxn1 (Forkhead box protein N1) induces transcription of Klk1b16 [ExTRI; PMID 12111703]
- Hoxb13 (Homeobox protein Hox-B13) induces transcription of Klk1b16 [ExTRI; PMID 15604291]
- Id1 (DNA-binding protein inhibitor ID-1) induces transcription of Klk1b16 [ExTRI; PMID 14688027]
- Myc (Myc proto-oncogene protein) induces transcription of Klk1b16 [ExTRI; PMID 21541973]
- Ncoa1 (Nuclear receptor coactivator 1) induces transcription of Klk1b16 [ExTRI; PMID 15923603]
- Ncor1 induces transcription of Klk1b16 [ExTRI; PMID 20568894]
- Nono (Non-POU domain-containing octamer-binding protein) induces transcription of Klk1b16 [ExTRI; PMID 12672026]
- Nr2c1 (Nuclear receptor subfamily 2 group C member 1) induces transcription of Klk1b16 [ExTRI; PMID 12949936]
- Pax6 (Paired box protein Pax-6) induces transcription of Klk1b16 [ExTRI; PMID 19790232]
- Pura (Transcriptional activator protein Pur-alpha) induces transcription of Klk1b16 [ExTRI; PMID 19267365]
- Smarcc1 (SWI/SNF complex subunit SMARCC1) induces transcription of Klk1b16 [ExTRI; PMID 15923603]
- Sp2 induces transcription of Klk1b16 [ExTRI; PMID 14726517]
- Tbp (TATA-box-binding protein) induces transcription of Klk1b16 [ExTRI; PMID 19325002]
- Vdr (Vitamin D3 receptor) induces transcription of Klk1b16 [ExTRI; PMID 16508948]
- Znf263 (Zinc finger protein 263) regulates transcription of Klk1b16 [PAZAR, DoRothEA confidence D; PMID 19887448]
- Transcription factors without a cited paper, each regulates transcription of Klk1b16: Ctcf, Fos, Tfap2c [PAZAR, DoRothEA confidence D]; E2f1, E2f4 [RegNetwork, TRED, DoRothEA confidence D]; Erg, Mycn [IntAct, DoRothEA confidence D]